Organism: Faunimonas pinastri. Proteins placed by automatic annotation (unreviewed entries).

Sub-pathway: glutathione from L-cysteine and L-glutamate
Step 2 of 2: glutathione synthase (EC 6.3.2.3). Genes: gshB (SAMN05216548_105184, A0A1H9GY10)
  gamma-L-glutamyl-L-cysteine + glycine + ATP = glutathione + ADP + phosphate + H(+) [RHEA:13557]

Pathway: glutathione biosynthesis (sulfur metabolism) in Faunimonas pinastri.
